One subsystem of AGORA2 Bacteroides eggerthii DSM 20697, a genome-scale metabolic model of Bacteroides eggerthii DSM 20697, version 2.01: 31 reactions and 26 genes.

1. 4-amino-4-deoxychorismate synthase, EC 2.6.1.85
   chorismate + L-glutamine -> 4-amino-4-deoxychorismate + L-glutamate  (cytosol)
   Genes: 483216.6.1432_21.peg or 483216.6.1482_22.peg
   MetaNetX MNXR30623

2. 4-aminobenzoate synthase, EC 4.1.3.38
   4-amino-4-deoxychorismate -> 4-Aminobenzoate + H+ + Pyruvate  (cytosol)
   Genes: 483216.6.1481.peg
   MetaNetX MNXR467

3. dihydropteroate synthase, EC 2.5.1.15
   2-Amino-4-hydroxy-6-hydroxymethyl-7,8-dihydropteridine + 4-Aminobenzoate -> Dihydropteroate + H2O  (cytosol)
   Genes: 483216.6.peg.3316
   MetaNetX MNXR1587

4. dihydrofolate synthase, EC 6.3.2.12
   ATP + Dihydropteroate + L-glutamate -> ADP + 7,8-Dihydrofolate + H+ + phosphate  (cytosol)
   Genes: 483216.6.1317_11_19.peg
   MetaNetX MNXR32670

5. dihydrofolate reductase, EC 1.5.1.3
   7,8-Dihydrofolate + NADP+ <-> Folate + NADPH  (cytosol)
   Genes: 483216.6.peg.294
   MetaNetX MNXR2269

6. Dihydrofolate Reductase, EC 1.5.1.3
   7,8-Dihydrofolate + H+ + NADPH <-> NADP+ + 5,6,7,8-Tetrahydrofolate  (cytosol)
   Genes: 483216.6.294_12.peg
   Rhea 15012; KEGG R00939; MetaNetX MNXR97401

7. Folylpolyglutamate Synthetase, EC 6.3.2.17
   ATP + 4 L-glutamate + 5,6,7,8-Tetrahydrofolate -> pentaglutamyl folate (THF) + ADP + 3 H2O + H+ + phosphate  (cytosol)
   Genes: 483216.6.peg.1317

8. TetrahydrofolateL-glutamate gamma-ligase (ADP-forming), EC 6.3.2.17
   ATP + L-glutamate + 5,6,7,8-Tetrahydrofolate -> ADP + H+ + phosphate + Tetrahydrofolyl-[Glu](2)  (cytosol)
   Genes: 483216.6.1317_11_19.peg
   MetaNetX MNXR82872

9. Formate-Tetrahydrofolate Ligase, EC 6.3.2.17
   ATP + Formate + 5,6,7,8-Tetrahydrofolate -> 10-Formyltetrahydrofolate + ADP + phosphate  (cytosol)
   Genes: 483216.6.peg.2178
   MetaNetX MNXR2319

10. Folylpolyglutamate Synthetase (10Fthf), EC 6.3.2.17
   10-Formyltetrahydrofolate + ATP + 4 L-glutamate -> 10-formyltetrahydrofolate-[Glu](5) + ADP + 3 H2O + H+ + phosphate  (cytosol)
   Genes: 483216.6.peg.1317
   MetaNetX MNXR81305

11. formyltetrahydrofolate deformylase, EC 3.5.1.10
   10-Formyltetrahydrofolate + H2O -> Formate + H+ + 5,6,7,8-Tetrahydrofolate  (cytosol)
   Genes: 483216.6.peg.1293
   MetaNetX MNXR2317

12. Glutamate formiminotransferase (EC 2.1.2.5) @ Glutamate formyltransferase
   5-Formiminotetrahydrofolate + L-glutamate <-> N-Formimidoyl-L-glutamate + H+ + 5,6,7,8-Tetrahydrofolate  (cytosol)
   Genes: 483216.6.peg.2706
   MetaNetX MNXR32839

13. Methenyltetrahydrofolate Cyclohydrolase, EC 3.5.4.9
   H2O + 5,10-Methenyltetrahydrofolate <-> 10-Formyltetrahydrofolate + H+  (cytosol)
   Genes: 483216.6.peg.1244 or 483216.6.peg.2178
   Rhea 23703; KEGG R01655; MetaNetX MNXR101748

14. dihydropteroate synthase, EC 2.5.1.15
   4-Aminobenzoate + 6-hydroxymethyl-dihydropterin pyrophosphate -> Dihydropteroate + Diphosphate  (cytosol)
   Genes: 483216.6.peg.3316

15. dihydropteroate synthase, EC 2.5.1.15
   2-Amino-4-hydroxy-6-hydroxymethyl-7,8-dihydropteridine diphosphate + 4-Aminobenzoate -> Dihydropteroate + Diphosphate  (cytosol)
   Genes: 483216.6.3316.peg
   MetaNetX MNXR69004

16. alkaline phosphatase (Dihydroneopterin), EC 3.1.3.1
   7,8-dihydroneopterin 3-triphosphate(4-) + 3 H2O -> Dihydroneopterin + 2 H+ + 3 phosphate  (cytosol)
   Genes: 483216.6.peg.3341 or 483216.6.peg.987
   MetaNetX MNXR603

17. dihydroneopterin aldolase, EC 4.1.2.25
   Dihydroneopterin -> 2-Amino-4-hydroxy-6-hydroxymethyl-7,8-dihydropteridine + glycolaldehyde  (cytosol)
   Genes: 483216.6.168_7.peg
   MetaNetX MNXR1567

18. 2-amino-4-hydroxy-6-hydroxymethyldihydropteridine diphosphokinase, EC 2.7.6.3
   2-Amino-4-hydroxy-6-hydroxymethyl-7,8-dihydropteridine + ATP -> 2-Amino-4-hydroxy-6-hydroxymethyl-7,8-dihydropteridine diphosphate + AMP + H+  (cytosol)
   Genes: 483216.6.2185.peg or 483216.6.3073.peg
   MetaNetX MNXR55638

19. dihydroneopterin aldolase, EC 4.1.2.25
   Dihydroneopterin -> 6-hydroxymethyl dihydropterin + glycolaldehyde  (cytosol)
   Genes: 483216.6.peg.168

20. 6-hydroxymethyl-dihydropterin pyrophosphokinase, EC 2.7.6.3
   6-hydroxymethyl dihydropterin + ATP -> 6-hydroxymethyl-dihydropterin pyrophosphate + AMP + H+  (cytosol)
   Genes: 483216.6.peg.2185 or 483216.6.peg.3073

21. Meso-diaminopimelate D-dehydrogenase, EC 1.4.1.16
   meso-2,6-Diaminoheptanedioate + H2O + NADP+ <-> H+ + L-2-Amino-6-oxopimelate + NADPH + Ammonium  (cytosol)
   Genes: 483216.6.1300.peg
   MetaNetX MNXR93769

22. Dihydroneopterin triphosphate pyrophosphatase, EC 3.6.1.-
   7,8-dihydroneopterin 3-triphosphate(4-) + H2O -> Dihydroneopterin monophosphate + H+ + Diphosphate  (cytosol)
   MetaNetX MNXR1717

23. Dihydroneopterin monophosphate dephosphorylase, EC 3.6.1.-
   Dihydroneopterin monophosphate + H2O -> Dihydroneopterin + phosphate  (cytosol)
   MetaNetX MNXR1716

24. Formiminotetrahydrofolate Cyclodeaminase (Ec 4.3.1.4), EC 3.2.1.18
   5-Formiminotetrahydrofolate + 2 H+ <-> 5,10-Methenyltetrahydrofolate + Ammonium  (cytosol)
   Genes: 483216.6.peg.2704
   MetaNetX MNXR82885

25. Methylenetetrahydrofolate Dehydrogenase (NADP), EC 1.5.1.5
   5,10-Methylenetetrahydrofolate + NADP+ <-> 5,10-Methenyltetrahydrofolate + NADPH  (cytosol)
   Genes: 483216.6.peg.1244
   Rhea 22815; KEGG R01220; MetaNetX MNXR101749

26. 5-Formethyltetrahydrofolate Cyclo-Ligase, EC 6.3.3.2
   5-formyltetrahydrofolate(2-) + ATP -> ADP + 5,10-Methenyltetrahydrofolate + phosphate  (cytosol)
   Genes: 483216.6.peg.878
   Rhea 10491; KEGG R02301; MetaNetX MNXR99668

27. methylenetetrahydrofolate reductase NADPH2, EC 1.5.1.20
   5-Methyltetrahydrofolate + NADP+ <-> 2 H+ + 5,10-Methylenetetrahydrofolate + NADPH  (cytosol)
   Genes: 483216.6.peg.624
   MetaNetX MNXR3645

28. GTP 7, 8-8, 9-Dihydrolase, EC 3.5.4.16
   GTP + H2O -> Formamidopyrimidine nucleoside triphosphate  (cytosol)
   Genes: 483216.6.peg.109
   MetaNetX MNXR2834

29. Formamidopyrimidine Nucleoside Triphosphate 7, 8-8, 9-Dihydrolase, EC 3.5.4.16
   Formamidopyrimidine nucleoside triphosphate + H2O -> 2,5-Diaminopyrimidine nucleoside triphosphate + Formate + H+  (cytosol)
   Genes: 483216.6.peg.109
   MetaNetX MNXR85297

30. GTP 7, 8-8, 9-Dihydrolase, EC 3.5.4.16
   2,5-Diaminopyrimidine nucleoside triphosphate -> 2,5-Diamino-6-(5-triphosphoryl-3,4-trihydroxy-2-oxopentyl)- amino-4-oxopyrimidine  (cytosol)
   Genes: 483216.6.peg.109
   MetaNetX MNXR74388

31. 2-Amino-4-Hydroxy-6- (Erythro-1, 2, 3-Trihydroxypropyl) Dihydropteridine Triphosphate 7, 8-8, 9-Dihydrolase, EC 3.5.4.16
   7,8-dihydroneopterin 3-triphosphate(4-) + H2O -> 2,5-Diamino-6-(5-triphosphoryl-3,4-trihydroxy-2-oxopentyl)- amino-4-oxopyrimidine  (cytosol)
   Genes: 483216.6.peg.109
   MetaNetX MNXR74304

Subsystem: Folate metabolism